Arginine biosynthesis in Caldanaerobacter subterraneus sub tengcongensis MB4

Genome GCF_000007085.1 (Clostridia); 11 of 12 orthologous groups present.

- ArgA, N-acetylglutamate synthase (COG1246; EC 2.3.1.1): TTE_RS01075 (WP_009609653.1, 317 aa), TTE_RS06355 (WP_011025634.1, 125 aa)
  L-glutamate + acetyl-CoA = N-acetyl-L-glutamate + CoA + H(+)
- ArgJ, Glutamate N-acetyltransferase (ornithine transacetylase) (COG1364; EC 2.3.1.1;EC 2.3.1.35): TTE_RS11950 (WP_041587229.1, 406 aa)
  L-glutamate + acetyl-CoA = N-acetyl-L-glutamate + CoA + H(+); N(2)-acetyl-L-ornithine + L-glutamate = N-acetyl-L-glutamate + L-ornithine
- ArgB, N-acetylglutamate kinase (COG0548; EC 2.7.2.8): TTE_RS11945 (WP_009609716.1, 299 aa)
  N-acetyl-L-glutamate + ATP = N-acetyl-L-glutamyl 5-phosphate + ADP
- ArgC, N-acetyl-gamma-glutamylphosphate reductase (COG0002; EC 1.2.1.38): TTE_RS11955 (WP_011026511.1, 344 aa)
  N-acetyl-L-glutamate 5-semialdehyde + phosphate + NADP(+) = N-acetyl-L-glutamyl 5-phosphate + NADPH + H(+)
- ArgD, Acetylornithine aminotransferase (COG4992; EC 2.6.1.11;EC 2.6.1.17): TTE_RS11170 (WP_011026382.1, 473 aa), TTE_RS11940 (WP_011026509.1, 393 aa)
  N(2)-acetyl-L-ornithine + 2-oxoglutarate = N-acetyl-L-glutamate 5-semialdehyde + L-glutamate; N-succinyl-(2S,6S)-2,6-diaminopimelate + 2-oxoglutarate = (S)-2-succinylamino-6-oxoheptanedioate + L-glutamate
- ArgE, Acetylornithine deacetylase (COG0624; EC 3.5.1.16): TTE_RS01865 (WP_011024832.1, 367 aa), TTE_RS08375 (WP_011025942.1, 464 aa)
  N(2)-acetyl-L-ornithine + H2O = L-ornithine + acetate
- CarA, Carbamoylphosphate synthase small subunit (COG0505; EC 6.3.5.5): TTE_RS03895 (WP_011025208.1, 356 aa)
  hydrogencarbonate + L-glutamine + 2 ATP + H2O = carbamoyl phosphate + L-glutamate + 2 ADP + phosphate + 2 H(+)
- CarB, Carbamoylphosphate synthase large subunit (COG0458; EC 6.3.5.5): TTE_RS03900 (WP_011025209.1, 1072 aa)
  hydrogencarbonate + L-glutamine + 2 ATP + H2O = carbamoyl phosphate + L-glutamate + 2 ADP + phosphate + 2 H(+)
- ArgF, Ornithine carbamoyltransferase (COG0078; EC 2.1.3.3): TTE_RS02535 (WP_011024958.1, 313 aa)
  carbamoyl phosphate + L-ornithine = L-citrulline + phosphate + H(+)
- ArgG, Argininosuccinate synthase (COG0137; EC 6.3.4.5): TTE_RS11935 (WP_011026508.1, 410 aa)
  L-citrulline + L-aspartate + ATP = 2-(N(omega)-L-arginino)succinate + AMP + diphosphate + H(+)
- ArgH, Argininosuccinate lyase (COG0165; EC 4.3.2.1): TTE_RS11930 (WP_011026507.1, 439 aa)
  2-(N(omega)-L-arginino)succinate = fumarate + L-arginine
Not found in this genome: ArgD (COG0160)
